Spermidine biosynthesis in Mycetohabitans endofungorum

Class: Amine and polyamine biosynthesis. Proteins placed by automatic annotation (unreviewed entries).

Sub-pathway: spermidine from putrescine
Step 1 of 1: spermidine synthase (EC 2.5.1.16). Genes: speE (B0O95_10874, A0A2P5K9Q1)
  S-adenosyl 3-(methylsulfanyl)propylamine + putrescine = S-methyl-5'-thioadenosine + spermidine + H(+) [RHEA:12721]
